Pathway: Homologous recombination - Pantoea dispersa
KEGG pathway pdip03440
Organism: Pantoea dispersa (Prokaryotes > Bacteria > Enterobacteria > Pantoea)
The steps and any description are KEGG's general ones. This genome's genes are matched to them by orthology.
Only part of this genome's gene assignments is listed here.
Class: Genetic Information Processing > Replication and repair

Genes:
pnp (KFZ74_17230): polyribonucleotide nucleotidyltransferase [K00962; EC 2.7.7.8]
ruvC (KFZ74_09290): crossover junction endodeoxyribonuclease RuvC [K01159; EC 3.1.21.10]
dnaB (KFZ74_18040): replicative DNA helicase [K02314; EC 5.6.2.3]
dnaC (KFZ74_00175): DNA replication protein DnaC [K02315]
dnaG (KFZ74_02710): DNA primase [K02316; EC 2.7.7.101]
dnaT (KFZ74_00170): primosomal protein DnaT [K02317]
KFZ74_20655: hypothetical protein [K02317]
polA (KFZ74_19845): DNA polymerase I [K02335; EC 2.7.7.7]
dnaE (KFZ74_16115): DNA polymerase III subunit alpha [K02337; EC 2.7.7.7]
dnaN (KFZ74_00010): DNA polymerase III subunit beta [K02338; EC 2.7.7.7]
holA (KFZ74_14420): DNA polymerase III subunit delta [K02340; EC 2.7.7.7]
holB (KFZ74_12355): DNA polymerase III subunit delta' [K02341; EC 2.7.7.7]
dnaQ (KFZ74_15970): DNA polymerase III subunit epsilon [K02342; EC 2.7.7.7]
dnaX (KFZ74_15020): DNA polymerase III subunit gamma/tau [K02343; EC 2.7.7.7]
KFZ74_20755: hypothetical protein [K02345; EC 2.7.7.7]
priB (KFZ74_02075): primosomal replication protein N [K02686]
ssb1 (KFZ74_17995): single-strand DNA-binding protein [K03111]
sbcD (KFZ74_15430): DNA repair protein SbcD/Mre11 [K03547]
ruvB (KFZ74_09300): holliday junction DNA helicase RuvB [K03551; EC 5.6.2.4]
recA (KFZ74_04630): recombination protein RecA [K03553]
recD (KFZ74_04315): exodeoxyribonuclease V alpha subunit [K03581; EC 3.1.11.5]
recB (KFZ74_04310): exodeoxyribonuclease V beta subunit [K03582; EC 3.1.11.5]
recC (KFZ74_04300): exodeoxyribonuclease V gamma subunit [K03583; EC 3.1.11.5]
recO (KFZ74_05115): DNA repair protein RecO (recombination protein O) [K03584]
recF (KFZ74_00015): DNA replication and repair protein RecF [K03629]
recN (KFZ74_05035): DNA repair protein RecN (Recombination protein N) [K03631]
recQ (KFZ74_18735): ATP-dependent DNA helicase RecQ [K03654; EC 5.6.2.4]
recG (KFZ74_19760): ATP-dependent DNA helicase RecG [K03655; EC 5.6.2.4]
uvrD (KFZ74_18765): ATP-dependent DNA helicase UvrD/PcrA/SRS2 [K03657; EC 5.6.2.4]
priA (KFZ74_00475): primosomal protein N' (replication factor Y) (superfamily II helicase) [K04066; EC 5.6.2.4]
recJ (KFZ74_04145): single-stranded-DNA-specific exonuclease [K07462; EC 3.1.-.-]
